RNA biosynthesis > DNA-dependent RNA polymerase (Pol) complexes > Pol I-V shared regulatory components > subunit 4
Trifolium pratense, MapMan bin assignment (PLAZA 5.0)

Identifier: 15.1.6.2
Parent bin: RNA biosynthesis > DNA-dependent RNA polymerase (Pol) complexes > Pol I-V shared regulatory components

Genes assigned to this bin (2):
- TPR.G29359
- TPR.G24320
